A KEGG organism pathway
Organism: Zonotrichia albicollis (white-throated sparrow) (Eukaryotes > Animals > Birds > Passeriformes)
Genes are placed on KEGG's reference pathway by orthology. The organism may not use every step.

## Interactions and regulation (reference wiring, genes placed by orthology)
- Key: -> activation, -| inhibition, => induced expression, =| repressed expression, --- binding, -+- dissociation, ..> indirect effect, -/- lost interaction, ... state change.
- TGFB2/TGFB3 -> TGFBR1/TGFBR2/102074010 [TGFBR2]
- TGFBR1/TGFBR2/102074010 [TGFBR2] -> SMAD3
- ADP -> STK11
- STK11 -> PRKAA1 group (PRKAA1, PRKAA2, PRKAB1, PRKAB2, PRKAG1, PRKAG3, PRKAG2); FOXO1/FOXO3 (phosphorylation)
- PRKAA1 group -> FOXO1/FOXO3 (phosphorylation)
- AMP -> STK11
- MAPK8/MAPK9/MAPK10 -> FOXO1/FOXO3 (phosphorylation)
- STK4 -> FOXO1/FOXO3 (phosphorylation)
- NLK -| FOXO1/FOXO3 (phosphorylation)
- IGF1 -> IGF1R
- IGF1R -> IRS1/IRS2/IRS4
- IRS1/IRS2/IRS4 -> PIK3CB group (PIK3CB, PIK3CD, PIK3CA, PIK3R3, PIK3R1, PIK3R2)
- PIK3CB group -> Phosphatidylinositol-3,4,5-trisphosphate
- Phosphatidylinositol-3,4,5-trisphosphate -> PDPK1
- PDPK1 -> CHUK/IKBKB; AKT1/AKT3; SGK1/SGK2/SGK3 (phosphorylation)
- SGK1/SGK2/SGK3 -| FOXO1/FOXO3 (phosphorylation)
- AKT1/AKT3 -> CHUK/IKBKB (phosphorylation)
- AKT1/AKT3 -| FOXO1/FOXO3 (phosphorylation)
- CHUK/IKBKB -| FOXO1/FOXO3 (phosphorylation)
- CHUK/IKBKB -| PTEN
- PTEN -| Phosphatidylinositol-3,4,5-trisphosphate (dephosphorylation)
- INS -> INSR
- INSR -> IRS1/IRS2/IRS4
- SETD7 -| FOXO1/FOXO3 (methylation)
- L-Glutamate -> GRM1
- GRM1 --- HOMER1/HOMER2
- HOMER1/HOMER2 -> PIK3CB group (indirect effect)
- IL6 -> STAT3 (indirect effect)
- STAT3 -> FOXO1/FOXO3
- IL10 -> STAT3 (indirect effect)
- CSNK1E -> FOXO1/FOXO3 (phosphorylation)
- MAPK14 group (MAPK14, MAPK12, MAPK11, MAPK13) -> FOXO1/FOXO3 (phosphorylation)
- CDK2 -| FOXO1/FOXO3 (phosphorylation)
- USP7 -| FOXO1/FOXO3
- FOXO1/FOXO3 => CCNB2; CCND1/CCND2; CCNG2; CDKN2B/102066391 [CDKN2B]; CDKN1A; CDKN1B; RBL2; PLK1 group (PLK1, PLK2, PLK3, PLK4); GADD45G; FASLG; BCL2L11; TNFSF10; BCL6; ATG12; GABARAPL2/GABARAPL1; CAT; SOD2; ATM; PCK1; G6PC2/G6PC1; KLF2; S1PR1/S1PR4; RAG1/RAG2; FBXO25/FBXO32
- EGF -> EGFR
- EGFR -> GRB2
- GRB2 -> SOS2/SOS1
- SOS2/SOS1 -> HRAS/KRAS/NRAS
- HRAS/KRAS/NRAS -> BRAF/RAF1
- BRAF/RAF1 -> MAP2K1/MAP2K2 (phosphorylation)
- MAP2K1/MAP2K2 -> MAPK1 (phosphorylation)
- MAPK1 -| FOXO1/FOXO3 (phosphorylation)

## Genes
- TGFB2 (102066530): transforming growth factor beta-2 [K13376]
- TGFB3 (102066760): transforming growth factor beta-3 [K13377]
- TGFBR1 (102069625): TGF-beta receptor type-1 [K04674; EC 2.7.11.30]
- TGFBR2 (102071453): TGF-beta receptor type-2 [K04388; EC 2.7.11.30]
- 102074010: TGF-beta receptor type-2 [K04388; EC 2.7.11.30]
- SMAD3 (102062056): mothers against decapentaplegic homolog 3 isoform X1 [K23605]
- STK11 (102072162): serine/threonine-protein kinase STK11 [K07298; EC 2.7.11.1]
- PRKAA1 (102067793): 5'-AMP-activated protein kinase catalytic subunit alpha-1 [K07198; EC 2.7.11.31]
- PRKAA2 (102063815): 5'-AMP-activated protein kinase catalytic subunit alpha-2 [K07198; EC 2.7.11.31]
- PRKAB1 (102075256): 5'-AMP-activated protein kinase subunit beta-1 [K07199]
- PRKAB2 (102067496): 5'-AMP-activated protein kinase subunit beta-2 isoform X1 [K07199]
- PRKAG1 (102074575): 5'-AMP-activated protein kinase subunit gamma-1 [K07200]
- PRKAG3 (102062112): 5'-AMP-activated protein kinase subunit gamma-3 [K07200]
- PRKAG2 (102067698): 5'-AMP-activated protein kinase subunit gamma-2 isoform X2 [K07200]
- NLK (102070076): serine/threonine-protein kinase NLK isoform X1 [K04468; EC 2.7.11.24]
- SKP2 (102063901): S-phase kinase-associated protein 2 [K03875]
- MDM2 (102063986): E3 ubiquitin-protein ligase Mdm2 [K06643; EC 2.3.2.27]
- SETD7 (102060643): histone-lysine N-methyltransferase SETD7 [K11431; EC 2.1.1.364]
- EP300 (102069892): histone acetyltransferase p300 [K04498; EC 2.3.1.48]
- CREBBP (102067803): CREB-binding protein [K04498; EC 2.3.1.48]
- SIRT1 (102064938): NAD-dependent protein deacetylase sirtuin-1 [K11411; EC 2.3.1.286]
- USP7 (102072130): ubiquitin carboxyl-terminal hydrolase 7 [K11838; EC 3.4.19.12]
- MAPK8 (102060543): mitogen-activated protein kinase 8 isoform X3 [K04440; EC 2.7.11.24]
- MAPK9 (102068975): mitogen-activated protein kinase 9 isoform X1 [K04440; EC 2.7.11.24]
- MAPK10 (102070887): mitogen-activated protein kinase 10 isoform X1 [K04440; EC 2.7.11.24]
- STK4 (102060816): serine/threonine-protein kinase 4 isoform X1 [K04411]
- IGF1 (102063644): insulin-like growth factor I [K05459]
- IGF1R (102066292): insulin-like growth factor 1 receptor [K05087; EC 2.7.10.1]
- INS (102072773): insulin [K04526]
- INSR (102069793): insulin receptor [K04527; EC 2.7.10.1]
- IRS1 (102067323): insulin receptor substrate 1 [K16172]
- IRS2 (102068148): insulin receptor substrate 2 [K07187]
- IRS4 (102061645): insulin receptor substrate 4 [K07187]
- PIK3CB (102064934): phosphatidylinositol 4,5-bisphosphate 3-kinase catalytic subunit beta isoform [K00922; EC 2.7.1.153]
- PIK3CD (102075147): phosphatidylinositol 4,5-bisphosphate 3-kinase catalytic subunit delta isoform isoform X2 [K00922; EC 2.7.1.153]
- PIK3CA (102069576): phosphatidylinositol 4,5-bisphosphate 3-kinase catalytic subunit alpha isoform [K00922; EC 2.7.1.153]
- PIK3R3 (102072114): phosphatidylinositol 3-kinase regulatory subunit gamma [K02649]
- PIK3R1 (102070553): phosphatidylinositol 3-kinase regulatory subunit alpha isoform X1 [K02649]
- PIK3R2 (102060529): phosphatidylinositol 3-kinase regulatory subunit beta [K02649]
- PDPK1 (102075317): 3-phosphoinositide-dependent protein kinase 1 isoform X1 [K06276; EC 2.7.11.1]
- CHUK (102074629): inhibitor of nuclear factor kappa-B kinase subunit alpha [K04467; EC 2.7.11.10]
- IKBKB (102073615): inhibitor of nuclear factor kappa-B kinase subunit beta [K07209; EC 2.7.11.10]
- PTEN (102064718): phosphatidylinositol 3,4,5-trisphosphate 3-phosphatase and dual-specificity protein phosphatase PTEN [K01110; EC 3.1.3.16, 3.1.3.48, 3.1.3.67]
- AKT1 (102070994): RAC-alpha serine/threonine-protein kinase [K04456; EC 2.7.11.1]
- AKT3 (102071413): RAC-gamma serine/threonine-protein kinase isoform X1 [K04456; EC 2.7.11.1]
- SGK1 (102075037): serine/threonine-protein kinase Sgk1 isoform X1 [K13302; EC 2.7.11.1]
- SGK2 (102071180): serine/threonine-protein kinase Sgk2 isoform X1 [K13303; EC 2.7.11.1]
- SGK3 (102063349): serine/threonine-protein kinase Sgk3 [K13304; EC 2.7.11.1]
- FOXO1 (102073742): forkhead box protein O1 [K07201]
- FOXO3 (102067425): forkhead box protein O3 [K09408]
- GRM1 (102070841): metabotropic glutamate receptor 1 isoform X1 [K04603]
- HOMER1 (102068825): homer protein homolog 1 [K15010]
- HOMER2 (102071997): homer protein homolog 2 isoform X3 [K15010]
- CSNK1E (102063133): casein kinase I [K08960; EC 2.7.11.1]
- IL6 (102065743): interleukin-6 [K05405]
- IL10 (102074567): interleukin-10 [K05443]
- STAT3 (102062617): signal transducer and activator of transcription 3 [K04692]
- EGF (102065155): pro-epidermal growth factor isoform X1 [K04357]
- EGFR (102066957): epidermal growth factor receptor isoform X1 [K04361; EC 2.7.10.1]
- GRB2 (102075088): growth factor receptor-bound protein 2 [K04364]
- SOS2 (102065734): son of sevenless homolog 2 [K03099]
- SOS1 (102064587): son of sevenless homolog 1 [K03099]
- HRAS (102070663): GTPase HRas [K02833]
- KRAS (102062345): GTPase KRas [K07827]
- NRAS (102063862): GTPase NRas [K07828]
- BRAF (102072406): serine/threonine-protein kinase B-raf [K04365; EC 2.7.11.1]
- RAF1 (102068297): RAF proto-oncogene serine/threonine-protein kinase [K04366; EC 2.7.11.1]
- MAP2K1 (102061434): dual specificity mitogen-activated protein kinase kinase 1 [K04368; EC 2.7.12.2]
- MAP2K2 (102064782): dual specificity mitogen-activated protein kinase kinase 2 [K04369; EC 2.7.12.2]
- MAPK1 (102066965): mitogen-activated protein kinase 1 [K04371; EC 2.7.11.24]
- MAPK14 (102067210): mitogen-activated protein kinase 14 isoform X1 [K04441; EC 2.7.11.24]
- MAPK12 (102063173): mitogen-activated protein kinase 12 isoform X1 [K04441; EC 2.7.11.24]
- MAPK11 (102063357): mitogen-activated protein kinase 11 isoform X1 [K04441; EC 2.7.11.24]
- MAPK13 (102067622): mitogen-activated protein kinase 13 [K04441; EC 2.7.11.24]
- CDK2 (106630693): cyclin-dependent kinase 2 [K02206; EC 2.7.11.22]
- FOXG1 (102072574): forkhead box protein G1 [K09385]
- CCNB2 (102072889): G2/mitotic-specific cyclin-B2 [K21770]
- CCND1 (102063435): G1/S-specific cyclin-D1 isoform X1 [K04503]
- CCND2 (102075450): G1/S-specific cyclin-D2 [K10151]
- CCNG2 (102068359): cyclin-G2 [K10146]
- CDKN2B (102062317): cyclin-dependent kinase 4 inhibitor B isoform X1 [K04685]
- 102066391: cyclin-dependent kinase 4 inhibitor B [K04685]
- CDKN1A (102066168): cyclin-dependent kinase inhibitor 1 [K06625]
- CDKN1B (102062405): cyclin-dependent kinase inhibitor 1B isoform X1 [K06624]
- RBL2 (102060989): retinoblastoma-like protein 2 [K16332]
- PLK1 (102062139): serine/threonine-protein kinase PLK1 [K06631; EC 2.7.11.21]
- PLK2 (102065842): serine/threonine-protein kinase PLK2 [K08861; EC 2.7.11.21]
- PLK3 (102071391): serine/threonine-protein kinase PLK3 [K08862; EC 2.7.11.21]
- PLK4 (102069338): serine/threonine-protein kinase PLK4 [K08863; EC 2.7.11.21]
- GADD45G (102066719): growth arrest and DNA damage-inducible protein GADD45 gamma [K04402]
- FASLG (102065064): tumor necrosis factor ligand superfamily member 6 [K04389]
- BCL2L11 (102075177): bcl-2-like protein 11 [K16341]
- TNFSF10 (102067007): tumor necrosis factor ligand superfamily member 10 [K04721]
- BCL6 (102073230): B-cell lymphoma 6 protein [K15618]
- ATG12 (106629461): ubiquitin-like protein ATG12 [K08336]
- GABARAPL2 (102067098): gamma-aminobutyric acid receptor-associated protein-like 2 [K08341]
- GABARAPL1 (102069837): gamma-aminobutyric acid receptor-associated protein-like 1 [K08341]
- CAT (102066385): catalase [K03781; EC 1.11.1.6]
- SOD2 (102063073): superoxide dismutase [Mn], mitochondrial isoform X1 [K04564; EC 1.15.1.1]
- ATM (102062101): serine-protein kinase ATM isoform X1 [K04728; EC 2.7.11.1]
- PCK1 (102063732): phosphoenolpyruvate carboxykinase, cytosolic [GTP] isoform X1 [K01596; EC 4.1.1.32]
- G6PC2 (102063362): glucose-6-phosphatase 2 isoform X1 [K01084; EC 3.1.3.9]
- G6PC1 (102064265): glucose-6-phosphatase isoform X1 [K01084; EC 3.1.3.9]
- KLF2 (102063338): Krueppel-like factor 2 [K17845]
- S1PR1 (102066416): sphingosine 1-phosphate receptor 1 [K04288]
- S1PR4 (102071733): sphingosine 1-phosphate receptor 4 [K04293]
- RAG1 (102065378): V(D)J recombination-activating protein 1 [K10628; EC 2.3.2.27]
- RAG2 (102065190): V(D)J recombination-activating protein 2 [K10988]
- FBXO25 (102065412): F-box only protein 25 isoform X1 [K10305]
- FBXO32 (102067889): F-box only protein 32 [K10305]

## Compounds on the reference map, across all species
ADP; AMP; L-Glutamate; D-Glucose; Phosphatidylinositol-3,4,5-trisphosphate

Name of this pathway: FoxO signaling pathway - Zonotrichia albicollis (white-throated sparrow)
KEGG pathway zab04068
Class: Environmental Information Processing > Signal transduction

The forkhead box O (FOXO) family of transcription factors regulates the expression of genes in cellular physiological events including apoptosis, cell-cycle control, glucose metabolism, oxidative stress resistance, and longevity. A central regulatory mechanism of FOXO proteins is phosphorylation by the serine-threonine kinase Akt/protein kinase B (Akt/PKB), downstream of phosphatidylinositol 3-kinase (PI3K), in response to insulin or several growth factors. Phosphorylation at three conserved residues results in the export of FOXO proteins from the nucleus to the cytoplasm, thereby decreasing expression of FOXO target genes. In contrast, the stress-activated c-Jun N-terminal kinase (JNK) and the energy sensing AMP-activated protein kinase (AMPK), upon oxidative and nutrient stress stimuli phosphorylate and activate FoxOs. Aside from PKB, JNK and AMPK, FOXOs are regulated by multiple players through several post-translational modifications, including phosphorylation, but also acetylation, methylation and ubiquitylation.

## Related pathways
- Glycolysis / Gluconeogenesis; Citrate cycle (TCA cycle); Oxidative phosphorylation; MAPK signaling pathway; Cell cycle; Ubiquitin mediated proteolysis; Autophagy - animal; Apoptosis; TGF-beta signaling pathway; Insulin signaling pathway
